# Protein biosynthesis > mRNA quality control > NGD No-Go Decay > Ribosome-associated Quality Control (RQC) complex > E3 ubiquitin ligase component LTN1

Organism: Beta vulgaris
Source: MapMan bin assignment (PLAZA 5.0)

Genes assigned to this bin (1):
- EL10Ac8g18974

Identifier: 17.3.3.2.1
Parent bin: Protein biosynthesis > mRNA quality control > NGD No-Go Decay > Ribosome-associated Quality Control (RQC) complex
